Valine, leucine and isoleucine degradation - Alicyclobacillus fastidiosus
KEGG pathway afas00280
Organism: Alicyclobacillus fastidiosus (Prokaryotes > Bacteria > Bacilli > Alicyclobacillus)
Genes are placed on KEGG's reference pathway by orthology. The organism may not use every step.
Class: Metabolism > Amino acid metabolism

Leucine degradation, leucine => acetoacetate + acetyl-CoA (module M00036, partly present)
1. L-Leucine <=> 4-Methyl-2-oxopentanoate. L-Leucine + 2-Oxoglutarate <=> 4-Methyl-2-oxopentanoate + L-Glutamate (R01090, EC 2.6.1.42). Catalysed by branched-chain amino acid aminotransferase: ilvE (NZD89_07765).
2. 4-Methyl-2-oxopentanoate + Enzyme N6-(lipoyl)lysine => [Dihydrolipoyllysine-residue (2-methylpropanoyl)transferase] S-(3-methylbutanoyl)dihydrolipoyllysine. Reaction R07601 then R07602. No gene is listed for this step.
3. [Dihydrolipoyllysine-residue (2-methylpropanoyl)transferase] S-(3-methylbutanoyl)dihydrolipoyllysine => 3-Methylbutanoyl-CoA + Enzyme N6-(dihydrolipoyl)lysine. Reaction R04097. No gene is listed for this step.
4. Enzyme N6-(dihydrolipoyl)lysine => Enzyme N6-(lipoyl)lysine. Enzyme N6-(dihydrolipoyl)lysine + NAD+ <=> Enzyme N6-(lipoyl)lysine + NADH + H+ (R07618, EC 1.8.1.4). Catalysed by dihydrolipoyl dehydrogenase: lpdA (NZD89_24010), lpdA (NZD89_25555).
5. From the product of step 3: 3-Methylbutanoyl-CoA => 3-Methylcrotonyl-CoA. 3-Methylbutanoyl-CoA + FAD <=> 3-Methylcrotonyl-CoA + FADH2 (R04095, EC 1.3.8.7). Catalysed by acyl-CoA dehydrogenase: NZD89_00350, NZD89_12220.
6. 3-Methylcrotonyl-CoA => 3-Methylglutaconyl-CoA. Reaction R04138. No gene is listed for this step.
7. 3-Methylglutaconyl-CoA <=> (S)-3-Hydroxy-3-methylglutaryl-CoA. Reaction R02085. No gene is listed for this step.
8. (S)-3-Hydroxy-3-methylglutaryl-CoA => Acetoacetate. (S)-3-Hydroxy-3-methylglutaryl-CoA <=> Acetyl-CoA + Acetoacetate (R01360, EC 4.1.3.4). Catalysed by hydroxymethylglutaryl-CoA lyase: NZD89_11240, NZD89_12225.

Further reactions
* Propanoyl-CoA => (S)-Methylmalonyl-CoA. ATP + Propanoyl-CoA + HCO3- <=> ADP + Orthophosphate + (S)-Methylmalonyl-CoA (R01859, EC 6.4.1.3). Catalysed by propionyl-CoA carboxylase beta subunit: NZD89_13670.
* (S)-Methylmalonyl-CoA <=> (R)-Methylmalonyl-CoA. (R)-Methylmalonyl-CoA <=> (S)-Methylmalonyl-CoA (R02765, EC 5.1.99.1). Catalysed by methylmalonyl-CoA/ethylmalonyl-CoA epimerase: NZD89_02675.
* (R)-Methylmalonyl-CoA <=> Succinyl-CoA (R00833, EC 5.4.99.2). Catalysed by methylmalonyl-CoA mutase, N-terminal domain: NZD89_13660.
* L-Leucine <=> 4-Methyl-2-oxopentanoate. L-Leucine + H2O + NAD+ <=> 4-Methyl-2-oxopentanoate + Ammonia + NADH + H+ (R01088, EC 1.4.1.9). Catalysed by leucine dehydrogenase: NZD89_13645.
* (S)-2-Methylbutanoyl-CoA => 2-Methylbut-2-enoyl-CoA. (S)-2-Methylbutanoyl-CoA + Acceptor <=> 2-Methylbut-2-enoyl-CoA + Reduced acceptor (R03172, EC 1.3.8.1, 1.3.8.7). Catalysed by butyryl-CoA dehydrogenase: NZD89_27330; acyl-CoA dehydrogenase: NZD89_00350, NZD89_12220.
* 2-Methylacetoacetyl-CoA => Propanoyl-CoA + Acetyl-CoA. Propanoyl-CoA + Acetyl-CoA <=> CoA + 2-Methylacetoacetyl-CoA (R00927, EC 2.3.1.16). Catalysed by acetyl-CoA acyltransferase: NZD89_21230.
* Acetyl-CoA <=> Acetoacetyl-CoA. 2 Acetyl-CoA <=> CoA + Acetoacetyl-CoA (R00238, EC 2.3.1.16, 2.3.1.9). Catalysed by acetyl-CoA C-acetyltransferase: NZD89_19945, NZD89_27350; acetyl-CoA acyltransferase: NZD89_21230.
* 2-Methylpropanoyl-CoA => 2-Methylprop-2-enoyl-CoA. 2-Methylpropanoyl-CoA + Acceptor <=> 2-Methylprop-2-enoyl-CoA + Reduced acceptor (R02661, EC 1.3.8.1, 1.3.8.7). Catalysed by butyryl-CoA dehydrogenase: NZD89_27330; acyl-CoA dehydrogenase: NZD89_00350, NZD89_12220.
* (S)-3-Hydroxyisobutyrate <=> (S)-Methylmalonate semialdehyde. (S)-3-Hydroxyisobutyrate + NAD+ <=> (S)-Methylmalonate semialdehyde + NADH + H+ (R05066, EC 1.1.1.31). Catalysed by 3-hydroxyisobutyrate dehydrogenase: NZD89_06550.
* (S)-Methylmalonate semialdehyde => Methylmalonate. (S)-Methylmalonate semialdehyde + NAD+ + H2O <=> Methylmalonate + NADH + H+ (R03869, EC 1.2.1.3). Catalysed by aldehyde dehydrogenase (NAD+): NZD89_04505, NZD89_12290.
* Acetoacetate <=> Acetoacetyl-CoA. Succinyl-CoA + Acetoacetate <=> Succinate + Acetoacetyl-CoA (R00410, EC 2.8.3.5). Catalysed by 3-oxoacid CoA-transferase subunit A: NZD89_11255; 3-oxoacid CoA-transferase subunit B: NZD89_11260.
* L-Valine <=> 3-Methyl-2-oxobutanoic acid. L-Valine + 2-Oxoglutarate <=> 3-Methyl-2-oxobutanoic acid + L-Glutamate (R01214, EC 2.6.1.42). Catalysed by branched-chain amino acid aminotransferase: ilvE.
* L-Valine <=> 3-Methyl-2-oxobutanoic acid. L-Valine + H2O + NAD+ <=> 3-Methyl-2-oxobutanoic acid + Ammonia + NADH + H+ (R01434, EC 1.4.1.9). Catalysed by leucine dehydrogenase: NZD89_13645.
* 2-Methyl-3-oxopropanoate => Propanoyl-CoA. 2-Methyl-3-oxopropanoate + CoA + NAD+ <=> Propanoyl-CoA + CO2 + NADH + H+ (R00922, EC 1.2.1.27). Catalysed by malonate-semialdehyde dehydrogenase (acetylating) / methylmalonate-semialdehyde dehydrogenase: NZD89_14275, NZD89_15080.
* L-Isoleucine <=> (S)-3-Methyl-2-oxopentanoic acid. L-Isoleucine + 2-Oxoglutarate <=> (S)-3-Methyl-2-oxopentanoic acid + L-Glutamate (R02199, EC 2.6.1.42). Catalysed by branched-chain amino acid aminotransferase: ilvE.
* L-3-Aminoisobutanoate <=> (S)-Methylmalonate semialdehyde. L-3-Aminoisobutanoate + 2-Oxoglutarate <=> (S)-Methylmalonate semialdehyde + L-Glutamate (R04188, EC 2.6.1.22). Catalysed by 4-aminobutyrate aminotransferase / (S)-3-amino-2-methylpropionate transaminase / 5-aminovalerate transaminase: gabT (NZD89_19710).
